Lysine degradation - Escherichia fergusonii
KEGG pathway efe00310
Organism: Escherichia fergusonii (Prokaryotes > Bacteria > Enterobacteria > Escherichia)
The steps and any description are KEGG's general ones. This genome's genes are matched to them by orthology.
Class: Metabolism > Amino acid metabolism

Lysine degradation, bacteria, L-lysine => succinate (module M00956, complete in this genome)
1) L-Lysine => Cadaverine. L-Lysine <=> Cadaverine + CO2 (R00462, EC 4.1.1.18). Catalysed by lysine decarboxylase: ldcC (EFER_0209), cadA (EFER_1900).
2) Cadaverine => 5-Aminopentanal. Cadaverine + 2-Oxoglutarate <=> 5-Aminopentanal + L-Glutamate (R12214, EC 2.6.1.82). Catalysed by putrescine aminotransferase: ygjG (EFER_3025).
3) 5-Aminopentanal => 5-Aminopentanoate. 5-Aminopentanal + NAD+ + H2O <=> 5-Aminopentanoate + NADH + H+ (R12215, EC 1.2.1.19). Catalysed by aminobutyraldehyde dehydrogenase: ydcW (EFER_1518).
4) 5-Aminopentanoate <=> 5-Oxopentanoate. 5-Aminopentanoate + 2-Oxoglutarate <=> 5-Oxopentanoate + L-Glutamate (R02274, EC 2.6.1.48). Catalysed by 4-aminobutyrate aminotransferase / (S)-3-amino-2-methylpropionate transaminase / 5-aminovalerate transaminase: gabT (EFER_0410).
5) 5-Oxopentanoate <=> Glutarate. 5-Oxopentanoate + NAD+ + H2O <=> Glutarate + NADH + H+ (R02401, EC 1.2.1.20). Catalysed by succinate-semialdehyde dehydrogenase / glutarate-semialdehyde dehydrogenase: gabD (EFER_0411).
6) Glutarate + 2-Oxoglutarate => (S)-2-Hydroxyglutarate + Succinate. Glutarate + 2-Oxoglutarate + Oxygen <=> (S)-2-Hydroxyglutarate + Succinate + CO2 (R12216, EC 1.14.11.64). Catalysed by glutarate dioxygenase: ygaT (EFER_0413).
7) (S)-2-Hydroxyglutarate => 2-Oxoglutarate. (S)-2-Hydroxyglutarate + Quinone <=> 2-Oxoglutarate + Hydroquinone (R12217, EC 1.1.5.13). Catalysed by (S)-2-hydroxyglutarate dehydrogenase: ygaF (EFER_0412).

Lysine degradation, bacteria, L-lysine => glutarate => succinate/acetyl-CoA (module M00957, partly present)
1) L-Lysine => 5-Aminopentanamide. Reaction R00449. No gene is listed for this step.
2) 5-Aminopentanamide => 5-Aminopentanoate. Reaction R02273. No gene is listed for this step.
3) 5-Aminopentanoate <=> 5-Oxopentanoate. Reaction R02274 (gabT), as in step 4 of module M00956.
4) 5-Oxopentanoate <=> Glutarate. Reaction R02401 (gabD), as in step 5 of module M00956.
5) Glutarate + 2-Oxoglutarate => (S)-2-Hydroxyglutarate + Succinate. Reaction R12216 (ygaT), as in step 6 of module M00956.
6) (S)-2-Hydroxyglutarate => 2-Oxoglutarate. Reaction R12217 (ygaF), as in step 7 of module M00956.
7) From the product of step 4: Glutarate => Glutaryl-CoA. Reaction R13035. No gene is listed for this step.
8) Glutaryl-CoA => Crotonoyl-CoA. Reaction R02488. No gene is listed for this step.
9) Crotonoyl-CoA => (S)-3-Hydroxybutanoyl-CoA. (S)-3-Hydroxybutanoyl-CoA <=> Crotonoyl-CoA + H2O (R03026, EC 4.2.1.17). Catalysed by enoyl-CoA hydratase: paaF (EFER_1603); 3-hydroxyacyl-CoA dehydrogenase / enoyl-CoA hydratase / 3-hydroxybutyryl-CoA epimerase: yfcX (EFER_0823); 3-hydroxyacyl-CoA dehydrogenase / enoyl-CoA hydratase / 3-hydroxybutyryl-CoA epimerase / enoyl-CoA isomerase: fadB (EFER_3635).
10) (S)-3-Hydroxybutanoyl-CoA <=> Acetoacetyl-CoA. (S)-3-Hydroxybutanoyl-CoA + NAD+ <=> Acetoacetyl-CoA + NADH + H+ (R01975, EC 1.1.1.35). Catalysed by 3-hydroxyacyl-CoA dehydrogenase / enoyl-CoA hydratase / 3-hydroxybutyryl-CoA epimerase: yfcX; 3-hydroxyacyl-CoA dehydrogenase / enoyl-CoA hydratase / 3-hydroxybutyryl-CoA epimerase / enoyl-CoA isomerase: fadB.
11) Acetoacetyl-CoA => Acetyl-CoA. 2 Acetyl-CoA <=> CoA + Acetoacetyl-CoA (R00238, EC 2.3.1.9). Catalysed by acetyl-CoA C-acetyltransferase: atoB (EFER_0935), yqeF (EFER_2775).

Further reactions
  2-Oxoadipate => (R)-2-Hydroxyglutarate. 2-Oxoadipate + Oxygen <=> (R)-2-Hydroxyglutarate + CO2 (R13011, EC 1.13.11.93). Catalysed by 2-oxoadipate dioxygenase/decarboxylase: ydcJ (EFER_1503).
  (R)-2-Hydroxyglutarate <=> 2-Oxoglutarate (R13036, EC 1.1.-.-). Catalysed by (R)-2-hydroxyglutarate dehydrogenase: ydiJ (EFER_1365).
  [Dihydrolipoyllysine-residue succinyltransferase] S-glutaryldihydrolipoyllysine => Glutaryl-CoA. Glutaryl-CoA + Enzyme N6-(dihydrolipoyl)lysine <=> CoA + [Dihydrolipoyllysine-residue succinyltransferase] S-glutaryldihydrolipoyllysine (R02571, EC 2.3.1.61). Catalysed by 2-oxoglutarate dehydrogenase E2 component (dihydrolipoamide succinyltransferase): sucB (EFER_2386), sucB (EFER_4149).
  Enzyme N6-(dihydrolipoyl)lysine => Enzyme N6-(lipoyl)lysine. Enzyme N6-(dihydrolipoyl)lysine + NAD+ <=> Enzyme N6-(lipoyl)lysine + NADH + H+ (R07618, EC 1.8.1.4). Catalysed by dihydrolipoyl dehydrogenase: EFER_4150, lpd (EFER_0137).
  Acetoacetate + Butanoyl-CoA => Acetoacetyl-CoA. Butanoyl-CoA + Acetoacetate <=> Butanoic acid + Acetoacetyl-CoA (R01365, EC 2.8.3.9). Catalysed by acetate CoA/acetoacetate CoA-transferase alpha subunit: atoD (EFER_0938); acetate CoA/acetoacetate CoA-transferase beta subunit: atoA (EFER_0937).

Modules complete in this genome
  Lysine degradation, bacteria, L-lysine => succinate (M00956)
